Organism: Aegilops tauschii
Source: MapMan bin assignment (PLAZA 5.0)

Genes assigned to this bin (1):
- AET6Gv20980000

MapMan bin: Chromatin organisation > post-translational histone modification > histone lysine methylation > AOD group histone demethylase activities > lysine-specific demethylase (LDL3)
Identifier: 12.3.3.7.2
Parent bin: Chromatin organisation > post-translational histone modification > histone lysine methylation > AOD group histone demethylase activities
